Translesion synthesis by Y family DNA polymerases bypasses lesions on DNA template

Organism: Canis familiaris
Source: Reactome R-CFA-110313; GO: translesion synthesis (GO:0019985)

Inferred computationally, by protein orthology, from the curated human pathway; names of forms and residue numbers follow that pathway's proteins.

References, PMID: 10583946, 10856253, 24716551

Parent pathway: DNA Damage Bypass
Child pathways:
- Translesion synthesis by POLK
- Termination of translesion DNA synthesis
- Translesion synthesis by POLI
- Translesion Synthesis by POLH
- Translesion synthesis by REV1

Participating genes (sub-pathways included) (36): A0A8I3NUE4, A0A8I3PFZ3, A0A8I3PSC0, ISG15, MAD2L2, NPLOC4, PCLAF, PCNA, POLD2, POLD3, POLD4, POLE, POLE2, POLE3, POLE4, POLH, POLI, POLK, RCHY1, REV1, REV3L, RFC1, RFC2, RFC3, RFC4, RFC5, RPA1, RPA2, RPA3, RPS27A, SPRTN, UBA52, UFD1, USP10, USP43, VCP